MapMan bin: DNA damage response > homologous recombination repair (HR) > Smc5-Smc6 complex > NSE5-NSE6 subcomplex
Species: Tarenaya hassleriana
Database: MapMan bin assignment (PLAZA 5.0)
Identifier: 14.3.6.3
Parent bin: DNA damage response > homologous recombination repair (HR) > Smc5-Smc6 complex
Child terms with annotated genes: DNA damage response > homologous recombination repair (HR) > Smc5-Smc6 complex > NSE5-NSE6 subcomplex > component NSE5 (1); DNA damage response > homologous recombination repair (HR) > Smc5-Smc6 complex > NSE5-NSE6 subcomplex > component NSE6/SNI1 (1)

DNA damage response > homologous recombination repair (HR) > Smc5-Smc6 complex > NSE5-NSE6 subcomplex > component NSE5 (1):
- THA.LOC104800579

DNA damage response > homologous recombination repair (HR) > Smc5-Smc6 complex > NSE5-NSE6 subcomplex > component NSE6/SNI1 (1):
THA.LOC104798414
